Organism: Oceanodroma tethys. Proteins placed by automatic annotation (unreviewed entries).

Sub-pathway: myo-inositol from D-glucose 6-phosphate
Step 1 of 2: inositol-3-phosphate synthase (EC 5.5.1.4). Genes: Isyna1a (HYDTET_R15108, A0A7K9MX88)
  D-glucose 6-phosphate = 1D-myo-inositol 3-phosphate [RHEA:10716]
Step 2 of 2: inositol-phosphate phosphatase (EC 3.1.3.25). Genes: Impa2 (HYDTET_R14448, A0A7K9MTC9)
  a myo-inositol phosphate + H2O = myo-inositol + phosphate [RHEA:24056]

Not placed at a step:
Other members. Genes: Impa1 (HYDTET_R01712, A0A7K9M5R8)

Pathway: myo-inositol biosynthesis (polyol metabolism) in Oceanodroma tethys.
